Tyrosine, Tryptophan, and Phenylalanine Metabolism in Tenacibaculum dicentrarchi AY7486TD
Subsystem of EMBL GEMs Tenacibaculum dicentrarchi AY7486TD, a genome-scale metabolic model of Tenacibaculum dicentrarchi AY7486TD. It holds 19 reactions and 18 genes.
The model file names no subsystems; reactions are grouped by the subsystem or pathway that their identifiers have in BiGG, VMH, KEGG or MetaCyc, so a group may be only a fragment of its pathway.

reaction | equation | compartment | EC | gene rule | PMID
DDPA: 3-deoxy-D-arabino-heptulosonate 7-phosphate synthetase | D-Erythrose 4-phosphate + H2O + Phosphoenolpyruvate → 2-Dehydro-3-deoxy-D-arabino-heptonate 7-phosphate + Phosphate | cytosol | 2.5.1.54 | WP_058884336.1 | -
DHQS: 3-dehydroquinate synthase | 2-Dehydro-3-deoxy-D-arabino-heptonate 7-phosphate → 3-Dehydroquinate + Phosphate | cytosol | 4.2.3.4 | WP_058885002.1 or WP_058885251.1 | -
DHQTi: 3-dehydroquinate dehydratase, irreversible | 3-Dehydroquinate → 3-Dehydroshikimate + H2O | cytosol | 4.2.1.10 | WP_058884829.1 | -
SHK3Dr: Shikimate dehydrogenase | 3-Dehydroshikimate + H+ + NADPH ⇌ NADP+ + Shikimate | cytosol | 1.1.1.282 | WP_058884728.1 | -
SHKK: Shikimate kinase | ATP + Shikimate → ADP + H+ + Shikimate 5-phosphate | cytosol | 2.7.1.71 | WP_058885002.1 | -
PSCVT: 3-phosphoshikimate 1-carboxyvinyltransferase | Phosphoenolpyruvate + Shikimate 5-phosphate ⇌ 5-O-(1-Carboxyvinyl)-3-phosphoshikimate + Phosphate | cytosol | 2.5.1.19 | WP_058885775.1 | -
CHORS: Chorismate synthase | 5-O-(1-Carboxyvinyl)-3-phosphoshikimate → Chorismate + Phosphate | cytosol | 4.2.3.5 | WP_058885707.1 | -
ANS: Anthranilate synthase | Chorismate + L-Glutamine → Anthranilate + L-Glutamate + H+ + Pyruvate | cytosol | 4.1.3.27 | WP_058885676.1 or WP_058885677.1 or (WP_058885677.1 and WP_058885678.1) | -
ANPRT: Anthranilate phosphoribosyltransferase | Anthranilate + 5-Phospho-alpha-D-ribose 1-diphosphate → Diphosphate + N-(5-Phospho-D-ribosyl)anthranilate | cytosol | 2.4.2.18 | WP_058885676.1 | -
PRAIi: Phosphoribosylanthranilate isomerase (irreversible) | N-(5-Phospho-D-ribosyl)anthranilate → 1-(2-Carboxyphenylamino)-1-deoxy-D-ribulose 5-phosphate | cytosol | 5.3.1.24 | WP_058885674.1 | -
IGPS: Indole-3-glycerol-phosphate synthase | 1-(2-Carboxyphenylamino)-1-deoxy-D-ribulose 5-phosphate + H+ → C'-(3-Indolyl)-glycerol 3-phosphate + CO2 + H2O | cytosol | 4.1.1.48 | WP_058885674.1 or WP_058885675.1 or WP_058885677.1 | -
TRPS1: Tryptophan synthase (indoleglycerol phosphate) | C'-(3-Indolyl)-glycerol 3-phosphate + L-Serine → Glyceraldehyde 3-phosphate + H2O + L-Tryptophan | cytosol | 4.2.1.20 | WP_058885672.1 or (WP_058885672.1 and WP_058885673.1) | -
TRPS3: Tryptophan synthase (indoleglycerol phosphate) | C'-(3-Indolyl)-glycerol 3-phosphate → Glyceraldehyde 3-phosphate + Indole | cytosol | 4.2.1.20 | WP_058885672.1 | -
TRPS2: Tryptophan synthase (indole) | Indole + L-Serine → H2O + L-Tryptophan | cytosol | 4.2.1.20 | WP_058885673.1 | -
PHETA1: Phenylalanine transaminase | 2-Oxoglutarate + L-Phenylalanine ⇌ L-Glutamate + Phenylpyruvate | cytosol | 2.6.1.9 | WP_058884337.1 or WP_058886325.1 | -
TYRTA: Tyrosine transaminase | 2-Oxoglutarate + L-Tyrosine ⇌ 3-(4-Hydroxyphenyl)pyruvate + L-Glutamate | cytosol | 2.6.1.1, 2.6.1.5, 2.6.1.57 | WP_058884337.1 or WP_058886325.1 | -
CHORM: Chorismate mutase | Chorismate → Prephenate | cytosol | 5.4.99.5 | WP_058884336.1 or WP_058884338.1 | -
PPND: Prephenate dehydrogenase | NAD+ + Prephenate → 3-(4-Hydroxyphenyl)pyruvate + CO2 + NADH | cytosol | 1.3.1.12 | WP_058886216.1 | -
PPNDH: Prephenate dehydratase | H+ + Prephenate → CO2 + H2O + Phenylpyruvate | cytosol | 4.2.1.91 | WP_058884338.1 | -

Genes: WP_058885676.1, WP_058885677.1, WP_058885678.1, WP_058884336.1, WP_058884338.1, WP_058885707.1, WP_058885002.1, WP_058885251.1, WP_058884829.1, WP_058885674.1, WP_058885675.1, WP_058884337.1, WP_058886325.1, WP_058886216.1, WP_058885775.1, WP_058884728.1, WP_058885672.1, WP_058885673.1